RGL3: predicted functional interactions
Reactome functional interaction network. Organism: Homo sapiens.

RGL3 has a predicted functional interaction (classifier score) with EPOR (0.88), NRAS (0.93), RIT1 (0.93), RRAS2 (0.91).